Photosynthesis > CAM/C4 photosynthesis > phosphoenolpyruvate (PEP) carboxylase activity > PEP carboxylase
Cardamine hirsuta, MapMan bin assignment (PLAZA 5.0)

Identifier: 1.4.1.1
Parent bin: Photosynthesis > CAM/C4 photosynthesis > phosphoenolpyruvate (PEP) carboxylase activity

Genes assigned to this bin (5):
- CARHR025810
- CARHR043540
- CARHR061570
- CARHR089880
- CARHR137740
